Pathway: Mycolic acid biosynthesis - Herbinix luporum
KEGG pathway hsd00074
Organism: Herbinix luporum (Prokaryotes > Bacteria > Clostridia > Herbinix)
Projected from a reference pathway through KEGG orthologs, so not all of it need apply to this organism.
Class: Metabolism > Lipid metabolism

Mycolic acids are alpha-alkyl, beta-hydroxy long-chain fatty acids, which are essential components of the cell walls of mycobacteria and related bacteria such as Nocardia and Rhodococcus. The structures of mycolic acids are composed of a meromycolic chain and an alpha-branch. Functional groups and carbon chain lengths vary depending on the genus, species and strain levels of bacteria. Corynebacteria also synthesize mycolic acids, called corynomycolic acids, which are shorter and less modified than mycobacterial mycolic acids. In mycobacteria, the biosynthetic pathway starts with de novo synthesis and elongation of fatty acids by FAS I and FAS II, respectively. FAS II products undergo further elongation, desaturation and modification to produce meromycolic acids, while carboxylation of very-long-chain acyl-CoA further elongated by FAS I yields carboxyacyl-CoA (alpha-branch). Mycolic beta-ketoester formed by condensation of the activated meromycolic chain and the carboxylated acyl chain, upon reduction, leads to the mature mycolate, TMM (trehalose monomycolate). Mycolyltransferase (Ag85) then catalyzes the transfer of a mycolate from TMM to the cell wall arabinogalactan and to other TMMs to form mAGP and TDM (trehalose dimycolate), respectively.

Reactions:
Malonyl-CoA + Acyl-carrier protein => Malonyl-[acyl-carrier protein]. Malonyl-CoA + Acyl-carrier protein <=> CoA + Malonyl-[acyl-carrier protein] (R01626, EC 2.3.1.39). Catalysed by [acyl-carrier-protein] S-malonyltransferase: fabD (SD1D_1849).
Apo-[acyl-carrier protein] => Acyl-carrier protein. CoA + Apo-[acyl-carrier protein] <=> Adenosine 3',5'-bisphosphate + Acyl-carrier protein (R01625, EC 2.7.8.7). Catalysed by holo-[acyl-carrier protein] synthase: SD1D_0521, SD1D_0734.

Other genes on the map:
SD1D_1103: hypothetical protein [K02078]
SD1D_1851: hypothetical protein [K02078]
